Pathway: Methane metabolism - Sporosarcina oncorhynchi
KEGG pathway sow00680
Organism: Sporosarcina oncorhynchi (Prokaryotes > Bacteria > Bacilli > Sporosarcina)
Derived from the reference map by orthology, which does not show that the pathway is active here.
Class: Metabolism > Energy metabolism

Methane is metabolized principally by methanotrophs and methanogens in the global carbon cycle. Methanotrophs consume methane as the only source of carbon, while methanogens produce methane as a metabolic byproduct. Methylotrophs, which are microorganisms that can obtain energy for growth by oxidizing one-carbon compounds, such as methanol and methane, are situated between methanotrophs and methanogens. Methanogens can obtain energy for growth by converting a limited number of substrates to methane under anaerobic conditions. Three types of methanogenic pathways are known: CO2 to methane, methanol to methane, and acetate to methane. Methanogens use 2-mercaptoethanesulfonate (CoM; coenzyme M) as the terminal methyl carrier in methanogenesis and have four enzymes for CoM biosynthesis. Coenzyme B-Coenzyme M heterodisulfide reductase (Hdr), requiring for the final reaction steps of methanogenic pathway, is divided into two types: cytoplasmic HdrABC in most methanogens and membrane-bound HdrED in Methanosarcina species. In methanotrophs and methyltrophs methane is oxidized to form formaldehyde, which is at the diverging point for further oxidation to CO2 for energy source and assimilation for biosynthesis. There are three pathways that convert formaldehyde to C2 or C3 compounds: serine pathway, ribulose monophosphate pathway, and xylulose monophosphate pathway. The first two pathways are found in prokaryotes and the third is found in yeast. As a special case of methylotrophs, various amines can be used as carbon sources in trimethylamine metabolism.

Serine biosynthesis, glycerate-3P => serine (module M00020, partly present)
1. 3-Phospho-D-glycerate => 3-Phosphonooxypyruvate. 3-Phospho-D-glycerate + NAD+ <=> 3-Phosphonooxypyruvate + NADH + H+ (R01513, EC 1.1.1.95). Catalysed by D-3-phosphoglycerate dehydrogenase / 2-oxoglutarate reductase: serA (QWT69_04895).
2. 3-Phosphonooxypyruvate => O-Phospho-L-serine. Reaction R04173. No gene is listed for this step.
3. O-Phospho-L-serine => L-Serine. O-Phospho-L-serine + H2O <=> L-Serine + Orthophosphate (R00582, EC 3.1.3.3). Catalysed by phosphoserine phosphatase: QWT69_04890.

Formaldehyde assimilation, ribulose monophosphate pathway (module M00345, partly present)
1. D-Ribulose 5-phosphate + Formaldehyde => D-arabino-Hex-3-ulose 6-phosphate. Reaction R05338. No gene is listed for this step.
2. D-arabino-Hex-3-ulose 6-phosphate => D-Fructose 6-phosphate. Reaction R05339. No gene is listed for this step.
3. D-Fructose 6-phosphate => D-Fructose 1,6-bisphosphate. ATP + D-Fructose 6-phosphate <=> ADP + D-Fructose 1,6-bisphosphate (R00756, EC 2.7.1.11). Catalysed by 6-phosphofructokinase 1: pfkA (QWT69_05675).
4. D-Fructose 1,6-bisphosphate <=> D-Glyceraldehyde 3-phosphate. D-Fructose 1,6-bisphosphate <=> Glycerone phosphate + D-Glyceraldehyde 3-phosphate (R01068, EC 4.1.2.13). Catalysed by fructose-bisphosphate aldolase, class II: QWT69_02330.

Further reactions
* Glycine => L-Serine. 5,10-Methylenetetrahydrofolate + Glycine + H2O <=> Tetrahydrofolate + L-Serine (R00945, EC 2.1.2.1). Catalysed by glycine hydroxymethyltransferase: glyA (QWT69_02420).
* 2-Phospho-D-glycerate <=> Phosphoenolpyruvate. 2-Phospho-D-glycerate <=> Phosphoenolpyruvate + H2O (R00658, EC 4.2.1.11). Catalysed by enolase 1/2/3: eno (QWT69_11515).
* Oxaloacetate => (S)-Malate. (S)-Malate + NAD+ <=> Oxaloacetate + NADH + H+ (R00342, EC 1.1.1.37). Catalysed by malate dehydrogenase: mdh (QWT69_05705).
* Acetate <=> Acetyl-CoA. ATP + Acetate + CoA <=> AMP + Diphosphate + Acetyl-CoA (R00235, EC 6.2.1.1). Catalysed by acetyl-CoA synthetase: acsA (QWT69_05495), QWT69_05575.
* (2R)-3-Sulfolactate => 3-Sulfopyruvate. (2R)-3-Sulfolactate + NAD+ <=> 3-Sulfopyruvate + NADH + H+ (R07136, EC 1.1.1.37). Catalysed by malate dehydrogenase: mdh.
* D-Fructose 1,6-bisphosphate => D-Fructose 6-phosphate. D-Fructose 1,6-bisphosphate + H2O <=> D-Fructose 6-phosphate + Orthophosphate (R00762, EC 3.1.3.11). Catalysed by fructose-1,6-bisphosphatase II: glpX (QWT69_02345).
* L-Serine => 5,10-Methylenetetrahydromethanopterin. L-Serine + 5,6,7,8-Tetrahydromethanopterin <=> 5,10-Methylenetetrahydromethanopterin + Glycine + H2O (R09099, EC 2.1.2.1). Catalysed by glycine hydroxymethyltransferase: glyA.
* 2-Phospho-D-glycerate <=> 3-Phospho-D-glycerate (R01518, EC 5.4.2.11, 5.4.2.12). Catalysed by 2,3-bisphosphoglycerate-dependent phosphoglycerate mutase: QWT69_16110; 2,3-bisphosphoglycerate-independent phosphoglycerate mutase: gpmI (QWT69_11520); 2,3-bisphosphoglycerate-dependent phosphoglycerate mutase: QWT69_10500.
* Formate => CO2. Formate + NAD+ <=> H+ + CO2 + NADH (R00519, EC 1.17.1.9). Catalysed by formate dehydrogenase major subunit: fdhF (QWT69_07555).

Compounds on the reference map, across all species
CO2; Pyruvate; Acetyl-CoA; Acetate; Oxaloacetate; Glycine; Glyoxylate; Formate; L-Serine; Formaldehyde; Phosphoenolpyruvate; L-Tyrosine; D-Fructose 6-phosphate; Tetrahydrofolate; Glycerone phosphate; D-Glyceraldehyde 3-phosphate; Methanol; 5,10-Methylenetetrahydrofolate; (S)-Malate; Hydroxypyruvate; Glycerone; 3-Phospho-D-glycerate; D-Ribulose 5-phosphate; Methylamine; Acetyl phosphate; D-Xylulose 5-phosphate; CO; D-Glycerate; 2-Oxoadipate; D-Fructose 1,6-bisphosphate; Tyramine; Dimethylamine; Trimethylamine; Sulfoacetaldehyde; 2-Phospho-D-glycerate; Methanofuran; Coenzyme F420; Formylmethanofuran; O-Phospho-L-serine; S-Formylglutathione; N-Methyl-L-glutamate; Reduced coenzyme F420; Trimethylamine N-oxide; 5,6,7,8-Tetrahydromethanopterin; 5-Formyl-5,6,7,8-tetrahydromethanopterin; Methane; 3-Phosphonooxypyruvate; Coenzyme M; 2-(Methylthio)ethanesulfonate; 5,10-Methenyltetrahydromethanopterin; L-Malyl-CoA; 5,10-Methylenetetrahydromethanopterin; 5-Methyl-5,6,7,8-tetrahydromethanopterin; Coenzyme B; 5-Amino-6-(1-D-ribitylamino)uracil; Coenzyme M 7-mercaptoheptanoylthreonine-phosphate heterodisulfide; 3-Sulfopyruvate; D-arabino-Hex-3-ulose 6-phosphate; (2R)-O-Phospho-3-sulfolactate; (2R)-3-Sulfolactate; S-(Hydroxymethyl)glutathione; (R)-(Homo)2-citrate; 2-Oxopimelate; 2-Oxosuberate; 7-Oxoheptanoic acid; 7-Mercaptoheptanoic acid; 7-Mercaptoheptanoylthreonine; (-)-threo-Iso(homo)2-citrate; (R)-(Homo)3-citrate; (-)-threo-Iso(homo)3-citrate; 5-Methyl-H4SPT; Tetrahydrosarcinapterin; Coenzyme F420-3; Coenzyme F420-1; Coenzyme F420-0; 7,8-Didemethyl-8-hydroxy-5-deazariboflavin; (2S)-Lactyl-2-diphospho-5'-guanosine; (2S)-2-Phospholactate; cis-(Homo)2-aconitate; cis-(Homo)3-aconitate; gamma-Glutamyltyramine; (5-Formylfuran-3-yl)methyl phosphate; [5-(Aminomethyl)furan-3-yl]methyl phosphate; [5-(Aminomethyl)furan-3-yl]methyl diphosphate; (4-{4-[2-(gamma-L-Glutamylamino)ethyl]phenoxymethyl}furan-2-yl)methanamine; 5-Amino-5-(4-hydroxybenzyl)-6-(D-ribitylimino)-5,6-dihydrouracil; Dehydro coenzyme F420-0; Enolpyruvoyl-2-diphospho-5'-guanosine

Related pathways
* Glycolysis / Gluconeogenesis; Pentose phosphate pathway; Glycine, serine and threonine metabolism; Lysine biosynthesis; Glyoxylate and dicarboxylate metabolism; Other carbon fixation pathways; Riboflavin metabolism; Folate biosynthesis; Nitrogen metabolism; Sulfur metabolism
